AGORA2 Coprobacillus sp 29 1: Purine synthesis
Organism: Coprobacillus sp 29 1
10 reactions and 12 genes.

reaction | equation | compartment | EC | gene rule | PMID
adenylsuccinate lyase | N6-(1,2-Dicarboxyethyl)-AMP <-> AMP + Fumarate | cytosol | 4.3.2.2 | 469596.3.peg.1578 | -
adenylosuccinate lyase | (S)-2-[5-Amino-1-(5-phospho-D-ribosyl)imidazole-4-carboxamido]succinate <-> 5-Amino-1-(5-Phospho-D-ribosyl)imidazole-4-carboxamide + Fumarate | cytosol | 4.3.2.2 | 469596.3.peg.1578 | -
Phosphoribosylaminoimidazolecarboxamide Formyltransferase | 10-Formyltetrahydrofolate + 5-Amino-1-(5-Phospho-D-ribosyl)imidazole-4-carboxamide <-> 5-Formamido-1-(5-phospho-D-ribosyl)imidazole-4-carboxamide + 5,6,7,8-Tetrahydrofolate | cytosol | 2.1.2.3 | 469596.3.1574_12.peg or 469596.3.3072_12.peg | -
IMP Cyclohydrolase | H2O + IMP <-> 5-Formamido-1-(5-phospho-D-ribosyl)imidazole-4-carboxamide | cytosol | 2.1.2.3, 3.5.4.10 | 469596.3.1574_12.peg | -
Glutamine Phosphoribosyldiphosphate Amidotransferase | L-glutamine + H2O + 5-Phospho-alpha-D-ribose 1-diphosphate -> L-glutamate + Diphosphate + 5-Phospho-beta-D-ribosylamine | cytosol | 2.4.2.14 | 469596.3.2122.peg or 469596.3.2616.peg or 469596.3.2617.peg | -
phosphoribosylglycinamide synthetase | ATP + Glycine + 5-Phospho-beta-D-ribosylamine -> ADP + N1-(5-Phospho-D-ribosyl)glycinamide + H+ + phosphate | cytosol | 6.3.4.13 | 469596.3.1576.peg | -
phosphoribosylglycinamide formyltransferase, irreversible | 10-Formyltetrahydrofolate + N1-(5-Phospho-D-ribosyl)glycinamide -> N2-Formyl-N1-(5-phospho-D-ribosyl)glycinamide + H+ + 5,6,7,8-Tetrahydrofolate | cytosol | 2.1.2.2 | 469596.3.1573_3.peg | -
Phosphoribosylformylglycinamidine Synthase | ATP + N2-Formyl-N1-(5-phospho-D-ribosyl)glycinamide + L-glutamine + H2O -> ADP + 2-(Formamido)-N1-(5-phospho-D-ribosyl)acetamidine + L-glutamate + H+ + phosphate | cytosol | 6.3.5.3 | 469596.3.1577_5_6.peg or 469596.3.1577_5_6.peg | -
phosphoribosylaminoimidazole synthase | ATP + 2-(Formamido)-N1-(5-phospho-D-ribosyl)acetamidine -> ADP + 5-amino-1-(5-phospho-D-ribosyl)imidazole + 2 H+ + phosphate | cytosol | 6.3.3.1 | 469596.3.1572_8.peg | -
phosphoribosylaminoimidazolesuccinocarboxamide synthase | 5-amino-1-(5-phospho-D-ribosyl)imidazole-4-carboxylate + L-aspartate + ATP -> (S)-2-[5-Amino-1-(5-phospho-D-ribosyl)imidazole-4-carboxamido]succinate + ADP + H+ + phosphate | cytosol | 6.3.2.6 | 469596.3.1571_10.peg or 469596.3.2527_10.peg | -